Transport, Inner Membrane in Streptomyces aurantiacus NRRL ISP 5412 (part 2 of 2)
Subsystem of EMBL GEMs Streptomyces aurantiacus NRRL ISP 5412, a genome-scale metabolic model of Streptomyces aurantiacus NRRL ISP 5412. It holds 152 reactions and 107 genes.
The model file names no subsystems; reactions are grouped by the subsystem or pathway that their identifiers have in BiGG, VMH, KEGG or MetaCyc, so a group may be only a fragment of its pathway.

reaction | equation | compartment | EC | gene rule | PMID
INOSTt4pp: Na+/myo-inositol symporter (periplasm) | Myo-Inositol [periplasm] + Sodium [periplasm] => Myo-Inositol [cytosol] + Sodium [cytosol] | several | - | WP_055507389.1 | -
ISETACabcpp: Isethionate transport via ABC system (periplasm) | ATP [cytosol] + H2O [cytosol] + Isethionic acid [periplasm] => ADP [cytosol] + H+ [cytosol] + Isethionic acid [cytosol] + Phosphate [cytosol] | several | - | (WP_055507113.1 and WP_055510661.1 and WP_055510662.1) or (WP_055507980.1 and WP_055510273.1 and WP_055510735.1) or (WP_055507980.1 and WP_055510661.1 and WP_055514059.1) or (WP_055508180.1 and WP_055508182.1 and WP_055508184.1) or (WP_055510661.1 and WP_055510662.1 and WP_055513145.1) or (WP_055510661.1 and WP_055510662.1 and WP_079104030.1) | -
K2L4Aabcpp: KDO(2)-lipid IV A transport via ABC system (periplasm) | ATP [cytosol] + H2O [cytosol] + KDO(2)-lipid IV(A) [cytosol] => ADP [cytosol] + H+ [cytosol] + Phosphate [cytosol] + KDO(2)-lipid IV(A) [periplasm] | several | - | WP_055510006.1 or WP_055519097.1 | -
LCTSt3ipp: Lactose transport via proton aniport (periplasm) | Lactose [cytosol] + H+ [periplasm] => H+ [cytosol] + Lactose [periplasm] | several | - | WP_055508332.1 | -
LCYSTabcpp: L-cysteate transport via ABC system (periplasm) | ATP [cytosol] + H2O [cytosol] + L-Cysteate [periplasm] => ADP [cytosol] + H+ [cytosol] + Phosphate [cytosol] + L-Cysteate [cytosol] | several | - | WP_055508180.1 and WP_055508182.1 and WP_055508184.1 | -
LEUabcpp: L-leucine transport via ABC system (periplasm) | ATP [cytosol] + H2O [cytosol] + L-Leucine [periplasm] => ADP [cytosol] + H+ [cytosol] + L-Leucine [cytosol] + Phosphate [cytosol] | several | - | (WP_055508171.1 and WP_055511216.1 and WP_055511217.1 and WP_055511222.1) or (WP_055508166.1 and WP_055508168.1 and WP_055511215.1 and WP_055511216.1 and WP_055520406.1) or (WP_055508171.1 and WP_055511216.1 and WP_055511217.1 and WP_055511218.1 and WP_055511222.1) | -
L_LACt2rpp: L-lactate reversible transport via proton symport (periplasm) | H+ [periplasm] + L-Lactate [periplasm] <=> H+ [cytosol] + L-Lactate [cytosol] | several | - | WP_055515431.1 | -
MEOHtrpp: Methanol reversible transport via diffusion (periplasm) | Methanol [periplasm] <=> Methanol [cytosol] | several | - | none (spontaneous) | -
MSO3abcpp: Methanesulfonate transport via ABC system (periplasm) | ATP [cytosol] + H2O [cytosol] + Methanesulfonate [periplasm] => ADP [cytosol] + H+ [cytosol] + Methanesulfonate [cytosol] + Phosphate [cytosol] | several | - | (WP_055507113.1 and WP_055510661.1 and WP_055510662.1) or (WP_055507980.1 and WP_055510273.1 and WP_055510735.1) or (WP_055507980.1 and WP_055510661.1 and WP_055514059.1) or (WP_055508180.1 and WP_055508182.1 and WP_055508184.1) or (WP_055510661.1 and WP_055510662.1 and WP_055513145.1) or (WP_055510661.1 and WP_055510662.1 and WP_079104030.1) | -
OXFOt4pp: Oxalate:Formate antiporter (periplasm) | Formate [cytosol] + Oxalate [periplasm] <=> Oxalate [cytosol] + Formate [periplasm] | several | - | WP_055512078.1 | -
PA120abcpp: Phosphatidate transport via ABC system (n-C12:0, periplasm) | ATP [cytosol] + H2O [cytosol] + 1,2-didodecanoyl-sn-glycerol 3-phosphate [cytosol] => ADP [cytosol] + H+ [cytosol] + Phosphate [cytosol] + 1,2-didodecanoyl-sn-glycerol 3-phosphate [periplasm] | several | - | WP_055510006.1 or WP_055519097.1 | -
PA140abcpp: Phosphatidate transport via ABC system (n-C14:0, periplasm) | ATP [cytosol] + H2O [cytosol] + 1,2-ditetradecanoyl-sn-glycerol 3-phosphate [cytosol] => ADP [cytosol] + H+ [cytosol] + Phosphate [cytosol] + 1,2-ditetradecanoyl-sn-glycerol 3-phosphate [periplasm] | several | - | WP_055510006.1 or WP_055519097.1 | -
PA141abcpp: Phosphatidate transport via ABC system (n-C14:1, periplasm) | ATP [cytosol] + H2O [cytosol] + 1,2-ditetradec-7-enoyl-sn-glycerol 3-phosphate [cytosol] => ADP [cytosol] + H+ [cytosol] + Phosphate [cytosol] + 1,2-ditetradec-7-enoyl-sn-glycerol 3-phosphate [periplasm] | several | - | WP_055510006.1 or WP_055519097.1 | -
PA160abcpp: Phosphatidate transport via ABC system (n-C16:0, periplasm) | ATP [cytosol] + H2O [cytosol] + 1,2-dihexadecanoyl-sn-glycerol 3-phosphate [cytosol] => ADP [cytosol] + H+ [cytosol] + Phosphate [cytosol] + 1,2-dihexadecanoyl-sn-glycerol 3-phosphate [periplasm] | several | - | WP_055510006.1 or WP_055519097.1 | -
PA161abcpp: Phosphatidate transport via ABC system (n-C16:1, periplasm) | ATP [cytosol] + H2O [cytosol] + 1,2-dihexadec-9-enoyl-sn-glycerol 3-phosphate [cytosol] => ADP [cytosol] + H+ [cytosol] + Phosphate [cytosol] + 1,2-dihexadec-9-enoyl-sn-glycerol 3-phosphate [periplasm] | several | - | WP_055510006.1 or WP_055519097.1 | -
PA180abcpp: Phosphatidate transport via ABC system (n-C18:0, periplasm) | ATP [cytosol] + H2O [cytosol] + 1,2-dioctadecanoyl-sn-glycerol 3-phosphate [cytosol] => ADP [cytosol] + H+ [cytosol] + Phosphate [cytosol] + 1,2-dioctadecanoyl-sn-glycerol 3-phosphate [periplasm] | several | - | WP_055510006.1 or WP_055519097.1 | -
PA181abcpp: Phosphatidate transport via ABC system (n-C18:1, periplasm) | ATP [cytosol] + H2O [cytosol] + 1,2-dioctadec-11-enoyl-sn-glycerol 3-phosphate [cytosol] => ADP [cytosol] + H+ [cytosol] + Phosphate [cytosol] + 1,2-dioctadec-11-enoyl-sn-glycerol 3-phosphate [periplasm] | several | - | WP_055510006.1 or WP_055519097.1 | -
PACt3: Phenylacetic acid transport via sodium symport MSF | Sodium [periplasm] + Phenylacetic acid [periplasm] <=> Sodium [cytosol] + Phenylacetic acid [cytosol] | several | - | - | -
PE120abcpp: Phosphatidylethanolamine transport via ABC system (n-C12:0, periplasm) | ATP [cytosol] + H2O [cytosol] + Phosphatidylethanolamine (didodecanoyl, n-C12:0) [cytosol] => ADP [cytosol] + H+ [cytosol] + Phosphate [cytosol] + Phosphatidylethanolamine (didodecanoyl, n-C12:0) [periplasm] | several | - | WP_055507513.1 or WP_055510006.1 or WP_055519097.1 | -
PE140abcpp: Phosphatidylethanolamine transport via ABC system (n-C14:0, periplasm) | ATP [cytosol] + H2O [cytosol] + Phosphatidylethanolamine (ditetradecanoyl, n-C14:0) [cytosol] => ADP [cytosol] + H+ [cytosol] + Phosphate [cytosol] + Phosphatidylethanolamine (ditetradecanoyl, n-C14:0) [periplasm] | several | - | WP_055510006.1 or WP_055519097.1 | -
PE141abcpp: Phosphatidylethanolamine transport via ABC system (n-C14:1, periplasm) | ATP [cytosol] + H2O [cytosol] + Phosphatidylethanolamine (ditetradec-7-enoyl, n-C14:1) [cytosol] => ADP [cytosol] + H+ [cytosol] + Phosphate [cytosol] + Phosphatidylethanolamine (ditetradec-7-enoyl, n-C14:1) [periplasm] | several | - | WP_055510006.1 or WP_055519097.1 | -
PE160abcpp: Phosphatidylethanolamine transport via ABC system (n-C16:0, periplasm) | ATP [cytosol] + H2O [cytosol] + Phosphatidylethanolamine (dihexadecanoyl, n-C16:0) [cytosol] => ADP [cytosol] + H+ [cytosol] + Phosphate [cytosol] + Phosphatidylethanolamine (dihexadecanoyl, n-C16:0) [periplasm] | several | - | WP_055507513.1 or WP_055510006.1 or WP_055519097.1 | -
PE161abcpp: Phosphatidylethanolamine transport via ABC system (n-C16:1, periplasm) | ATP [cytosol] + H2O [cytosol] + Phosphatidylethanolamine (dihexadec-9enoyl, n-C16:1) [cytosol] => ADP [cytosol] + H+ [cytosol] + Phosphate [cytosol] + Phosphatidylethanolamine (dihexadec-9enoyl, n-C16:1) [periplasm] | several | - | WP_055507513.1 or WP_055510006.1 or WP_055519097.1 | -
PE180abcpp: Phosphatidylethanolamine transport via ABC system (n-C18:0, periplasm) | ATP [cytosol] + H2O [cytosol] + Phosphatidylethanolamine (dioctadecanoyl, n-C18:0) [cytosol] => ADP [cytosol] + H+ [cytosol] + Phosphate [cytosol] + Phosphatidylethanolamine (dioctadecanoyl, n-C18:0) [periplasm] | several | - | WP_055507513.1 or WP_055510006.1 or WP_055519097.1 | -
PE181abcpp: Phosphatidylethanolamine transport via ABC system (n-C18:1, periplasm) | ATP [cytosol] + H2O [cytosol] + Phosphatidylethanolamine (dioctadec-11-enoyl, n-C18:1) [cytosol] => ADP [cytosol] + H+ [cytosol] + Phosphate [cytosol] + Phosphatidylethanolamine (dioctadec-11-enoyl, n-C18:1) [periplasm] | several | - | WP_055507513.1 or WP_055510006.1 or WP_055519097.1 | -
PG120abcpp: Phosphatidylglycerol transport via ABC system (n-C12:0, periplasm) | ATP [cytosol] + H2O [cytosol] + Phosphatidylglycerol (didodecanoyl, n-C12:0) [cytosol] => ADP [cytosol] + H+ [cytosol] + Phosphate [cytosol] + Phosphatidylglycerol (didodecanoyl, n-C12:0) [periplasm] | several | - | WP_055510006.1 or WP_055519097.1 | -
PG140abcpp: Phosphatidylglycerol transport via ABC system (n-C14:0, periplasm) | ATP [cytosol] + H2O [cytosol] + Phosphatidylglycerol (ditetradecanoyl, n-C14:0) [cytosol] => ADP [cytosol] + H+ [cytosol] + Phosphate [cytosol] + Phosphatidylglycerol (ditetradecanoyl, n-C14:0) [periplasm] | several | - | WP_055510006.1 or WP_055519097.1 | -
PG141abcpp: Phosphatidylglycerol transport via ABC system (n-C14:1, periplasm) | ATP [cytosol] + H2O [cytosol] + Phosphatidylglycerol (ditetradec-7-enoyl, n-C14:1) [cytosol] => ADP [cytosol] + H+ [cytosol] + Phosphate [cytosol] + Phosphatidylglycerol (ditetradec-7-enoyl, n-C14:1) [periplasm] | several | - | WP_055510006.1 or WP_055519097.1 | -
PG160abcpp: Phosphatidylglycerol transport via ABC system (n-C16:0, periplasm) | ATP [cytosol] + H2O [cytosol] + Phosphatidylglycerol (dihexadecanoyl, n-C16:0) [cytosol] => ADP [cytosol] + H+ [cytosol] + Phosphate [cytosol] + Phosphatidylglycerol (dihexadecanoyl, n-C16:0) [periplasm] | several | - | WP_055510006.1 or WP_055519097.1 | -
PG161abcpp: Phosphatidylglycerol transport via ABC system (n-C16:1, periplasm) | ATP [cytosol] + H2O [cytosol] + Phosphatidylglycerol (dihexadec-9-enoyl, n-C16:1) [cytosol] => ADP [cytosol] + H+ [cytosol] + Phosphate [cytosol] + Phosphatidylglycerol (dihexadec-9-enoyl, n-C16:1) [periplasm] | several | - | WP_055510006.1 or WP_055519097.1 | -
PG180abcpp: Phosphatidylglycerol transport via ABC system (n-C18:0, periplasm) | ATP [cytosol] + H2O [cytosol] + Phosphatidylglycerol (dioctadecanoyl, n-C18:0) [cytosol] => ADP [cytosol] + H+ [cytosol] + Phosphate [cytosol] + Phosphatidylglycerol (dioctadecanoyl, n-C18:0) [periplasm] | several | - | WP_055510006.1 or WP_055519097.1 | -
PG181abcpp: Phosphatidylglycerol transport via ABC system (n-C18:1, periplasm) | ATP [cytosol] + H2O [cytosol] + Phosphatidylglycerol (dioctadec-11-enoyl, n-C18:1) [cytosol] => ADP [cytosol] + H+ [cytosol] + Phosphate [cytosol] + Phosphatidylglycerol (dioctadec-11-enoyl, n-C18:1) [periplasm] | several | - | WP_055510006.1 or WP_055519097.1 | -
PGP160abcpp: Phosphatidylglycerophosphate transport via ABC system (n-C16:0, periplasm) | ATP [cytosol] + H2O [cytosol] + Phosphatidylglycerophosphate (dihexadecanoyl, n-C16:0) [cytosol] => ADP [cytosol] + H+ [cytosol] + Phosphate [cytosol] + Phosphatidylglycerophosphate (dihexadecanoyl, n-C16:0) [periplasm] | several | - | WP_055507513.1 or WP_055510006.1 or WP_055519097.1 | -
PHEMEabcpp: Protoheme transport via ABC system (periplasm) | ATP [cytosol] + H2O [cytosol] + Protoheme [cytosol] => ADP [cytosol] + H+ [cytosol] + Phosphate [cytosol] + Protoheme [periplasm] | several | 3.6.3.41 | - | -
PPA_1pp: Inorganic diphosphatase (one proton translocation) (periplasm) | H2O [cytosol] + Diphosphate [cytosol] => 2 Phosphate [cytosol] + H+ [periplasm] | several | 3.6.1.1 | WP_055507905.1 | -
PPAt2pp: H+/Propionate symporter (periplasm) | H+ [periplasm] + Propionate (n-C3:0) [periplasm] => H+ [cytosol] + Propionate (n-C3:0) [cytosol] | several | - | WP_055511716.1 | -
PPAt4pp: Na+/Propionate symporter (periplasm) | Sodium [periplasm] + Propionate (n-C3:0) [periplasm] => Sodium [cytosol] + Propionate (n-C3:0) [cytosol] | several | - | WP_055511716.1 | -
PROabcpp: L-proline transport via ABC system (periplasm) | ATP [cytosol] + H2O [cytosol] + L-Proline [periplasm] => ADP [cytosol] + H+ [cytosol] + Phosphate [cytosol] + L-Proline [cytosol] | several | - | WP_055513968.1 and WP_055520536.1 and WP_079103609.1 | -
PROt2rpp: L-proline reversible transport via proton symport (periplasm) | H+ [periplasm] + L-Proline [periplasm] <=> H+ [cytosol] + L-Proline [cytosol] | several | - | WP_055514463.1 | -
PROGLYabcpp: L-Prolinylglycine (Pro-Gly) transport via ABC system (periplasm) | ATP [cytosol] + H2O [cytosol] + L-Prolinylglycine [periplasm] => ADP [cytosol] + H+ [cytosol] + Phosphate [cytosol] + L-Prolinylglycine [cytosol] | several | - | (WP_055507598.1 and WP_055517611.1 and WP_055517612.1 and WP_055519007.1 and WP_055519014.1) or (WP_055507598.1 and WP_055517611.1 and WP_055517612.1 and WP_055519014.1 and WP_079103095.1) or (WP_055510966.1 and WP_055517611.1 and WP_055517612.1 and WP_055519014.1 and WP_079103095.1) or (WP_055510981.1 and WP_055511617.1 and WP_055517612.1 and WP_055519007.1 and WP_055519014.1) | -
PTRCabcpp: Putrescine transport via ABC system (periplasm) | ATP [cytosol] + H2O [cytosol] + Putrescine [periplasm] => ADP [cytosol] + H+ [cytosol] + Phosphate [cytosol] + Putrescine [cytosol] | several | 3.6.3.31 | WP_079103126.1 or (WP_055508054.1 and WP_055508056.1 and WP_079103124.1 and WP_079103126.1) | -
PTRCt2pp: Putrescine transport in via proton symport | H+ [periplasm] + Putrescine [periplasm] => H+ [cytosol] + Putrescine [cytosol] | several | - | WP_055516157.1 | -
PYRt4pp: Pyruvate transport via sodium symport | Sodium [periplasm] + Pyruvate [periplasm] => Sodium [cytosol] + Pyruvate [cytosol] | several | - | WP_055511716.1 | -
RIBabcpp: D-ribose transport via ABC system (periplasm) | ATP [cytosol] + H2O [cytosol] + D-Ribose [periplasm] => ADP [cytosol] + H+ [cytosol] + Phosphate [cytosol] + D-Ribose [cytosol] | several | 3.6.3.17 | WP_055512069.1 or (WP_055513537.1 and WP_055517646.1 and WP_055517648.1) or (WP_055508904.1 and WP_055513537.1 and WP_055517644.1 and WP_055517646.1) or (WP_055513537.1 and WP_055517644.1 and WP_055517646.1 and WP_055517648.1) | -
SALCHS4abcpp: Salmochelin S4 transport via ABC system periplasm | ATP [cytosol] + H2O [cytosol] + Salmochelin-S4 [cytosol] => ADP [cytosol] + H+ [cytosol] + Phosphate [cytosol] + Salmochelin-S4 [periplasm] | several | - | WP_055510145.1 | -
SALCptspp: Salicin transport via PEPPyr  periplasm | Phosphoenolpyruvate [cytosol] + Salicin [periplasm] => Pyruvate [cytosol] + Salicin 6-phosphate [cytosol] | several | - | - | -
SKMt2pp: Shikimate transport in via proton symport (periplasm) | H+ [periplasm] + Shikimate [periplasm] => H+ [cytosol] + Shikimate [cytosol] | several | - | WP_055511118.1 | -
SULFACabcpp: Sulfoacetate transport via ABC system (periplasm) | ATP [cytosol] + H2O [cytosol] + Sulfoacetate [periplasm] => ADP [cytosol] + H+ [cytosol] + Phosphate [cytosol] + Sulfoacetate [cytosol] | several | - | (WP_055507113.1 and WP_055510661.1 and WP_055510662.1) or (WP_055508180.1 and WP_055508182.1 and WP_055508184.1) or (WP_055510661.1 and WP_055510662.1 and WP_055513145.1) or (WP_055510661.1 and WP_055510662.1 and WP_079104030.1) | -
TARTRDtpp: D Tartrate facilitated transport periplasm | D-tartrate [periplasm] <=> D-tartrate [cytosol] | several | - | - | -
TAURabcpp: Taurine transport via ABC system (periplasm) | ATP [cytosol] + H2O [cytosol] + Taurine [periplasm] => ADP [cytosol] + H+ [cytosol] + Phosphate [cytosol] + Taurine [cytosol] | several | 3.6.3.36 | (WP_055507980.1 and WP_055510273.1 and WP_055510735.1) or (WP_055507980.1 and WP_055510661.1 and WP_055514059.1) or (WP_055508180.1 and WP_055508182.1 and WP_055508184.1) | -
UHBZ1t_pp: UHBZ1t LPAREN pp RPAREN | H+ [periplasm] + 4-Hydroxybenzoate [periplasm] <=> 4-Hydroxybenzoate [cytosol] + H+ [cytosol] | several | - | WP_055516468.1 | -
URAt2pp: Uracil transport in via proton symport (periplasm) | H+ [periplasm] + Uracil [periplasm] => H+ [cytosol] + Uracil [cytosol] | several | - | WP_055517747.1 | -
UREAtpp: Urea transport via facilitate diffusion (periplasm) | Urea [periplasm] <=> Urea [cytosol] | several | - | WP_055512216.1 | -
VALabcpp: L-valine transport via ABC system (periplasm) | ATP [cytosol] + H2O [cytosol] + L-Valine [periplasm] => ADP [cytosol] + H+ [cytosol] + Phosphate [cytosol] + L-Valine [cytosol] | several | - | (WP_055508166.1 and WP_055508168.1 and WP_055511215.1 and WP_055511216.1 and WP_055520406.1) or (WP_055508171.1 and WP_055511216.1 and WP_055511217.1 and WP_055511218.1 and WP_055511222.1) | -
VNLNpp: Vanillinproton symport transport | H+ [periplasm] + Vanillin [periplasm] <=> H+ [cytosol] + Vanillin [cytosol] | several | - | WP_055516254.1 | -
XYLUt2pp: L-xylulose transport in via proton symport (periplasm) | H+ [periplasm] + L-Xylulose [periplasm] => H+ [cytosol] + L-Xylulose [cytosol] | several | - | - | -
ARGabcpp: L-arginine transport via ABC system (periplasm) | ATP [cytosol] + H2O [cytosol] + L-Arginine [periplasm] => ADP [cytosol] + L-Arginine [cytosol] + H+ [cytosol] + Phosphate [cytosol] | several | 3.6.3.21 | WP_055520272.1 and WP_055520274.1 | -
ARGt3pp: L-arginine transport out via proton antiport (cytoplasm to periplasm) | L-Arginine [cytosol] + H+ [periplasm] => H+ [cytosol] + L-Arginine [periplasm] | several | - | WP_055509666.1 | -
ASO4rt2rpp: Arsenate reversible transport via symport (periplasm) | H+ [periplasm] + Arsenate [periplasm] <=> Arsenate [cytosol] + H+ [cytosol] | several | - | WP_055510417.1 | -
ASO4t4pp: Arsenate transporter via sodium antiport (periplasm) | Arsenate [cytosol] + Sodium [periplasm] => Sodium [cytosol] + Arsenate [periplasm] | several | - | WP_055517471.1 | -
CYSabcpp: L-cysteine uptake via ABC system (periplasm) | ATP [cytosol] + H2O [cytosol] + L-Cysteine [periplasm] => ADP [cytosol] + L-Cysteine [cytosol] + H+ [cytosol] + Phosphate [cytosol] | several | 3.6.3.21 | WP_055519834.1 and WP_055519847.1 and WP_055520272.1 | -
CYStpp: L-cysteine export via facilitated transport | L-Cysteine [cytosol] => L-Cysteine [periplasm] | several | - | WP_055508248.1 | -
LYSabcpp: L-lysine transport via ABC system (periplasm) | ATP [cytosol] + H2O [cytosol] + L-Lysine [periplasm] => ADP [cytosol] + H+ [cytosol] + L-Lysine [cytosol] + Phosphate [cytosol] | several | 3.6.3.21 | WP_055520272.1 and WP_055520274.1 | -
LYSt3pp: L-lysine transport out via proton antiport (cytoplasm to periplasm) | L-Lysine [cytosol] + H+ [periplasm] => H+ [cytosol] + L-Lysine [periplasm] | several | - | WP_055509666.1 | -
MELIBt2pp: Melibiose transport in via symport (periplasm) | H+ [periplasm] + Melibiose [periplasm] => H+ [cytosol] + Melibiose [cytosol] | several | - | - | -
MELIBt3ipp: Melibiose transport in via antiport (periplasm) | Melibiose [cytosol] + H+ [periplasm] => H+ [cytosol] + Melibiose [periplasm] | several | - | WP_055508332.1 | -
SPMDabcpp: Spermidine transport via ABC system (periplasm) | ATP [cytosol] + H2O [cytosol] + Spermidine [periplasm] => ADP [cytosol] + H+ [cytosol] + Phosphate [cytosol] + Spermidine [cytosol] | several | 3.6.3.31 | WP_055508054.1 and WP_055508056.1 and WP_079103124.1 and WP_079103126.1 | -
SPMDt3pp: Spermidine transport out via proton antiport (periplasm) | Spermidine [cytosol] + H+ [periplasm] => H+ [cytosol] + Spermidine [periplasm] | several | - | WP_055515227.1 or (WP_055507014.1 and WP_055515227.1) | -
THRabcpp: L-threonine transport via ABC system (periplasm) | ATP [cytosol] + H2O [cytosol] + L-Threonine [periplasm] => ADP [cytosol] + H+ [cytosol] + Phosphate [cytosol] + L-Threonine [cytosol] | several | - | WP_055508171.1 and WP_055511216.1 and WP_055511217.1 and WP_055511218.1 and WP_055511222.1 | -
THRt2pp: L-threonine efflux transport via proton antiport (periplasm) | L-Threonine [cytosol] + H+ [periplasm] => H+ [cytosol] + L-Threonine [periplasm] | several | - | WP_055519853.1 | -